Pathway: Cysteine and methionine metabolism - Cellulomonas gilvus
KEGG pathway cga00270
Organism: Cellulomonas gilvus (Prokaryotes > Bacteria > Actinomycetota > Cellulomonas)
The steps and any description are KEGG's general ones. This genome's genes are matched to them by orthology.
Only part of this genome's gene assignments is listed here.
Class: Metabolism > Amino acid metabolism

[Methionine biosynthesis, aspartate => homoserine => methionine (module M00017, complete in this genome)]
1. L-Aspartate => 4-Phospho-L-aspartate. ATP + L-Aspartate <=> ADP + 4-Phospho-L-aspartate (R00480, EC 2.7.2.4). Catalysed by aspartate kinase: Celgi_2848.
2. 4-Phospho-L-aspartate => L-Aspartate 4-semialdehyde. L-Aspartate 4-semialdehyde + Orthophosphate + NADP+ <=> 4-Phospho-L-aspartate + NADPH + H+ (R02291, EC 1.2.1.11). Catalysed by aspartate-semialdehyde dehydrogenase: Celgi_2847.
3. L-Aspartate 4-semialdehyde <=> L-Homoserine. L-Homoserine + NAD+ <=> L-Aspartate 4-semialdehyde + NADH + H+ (R01773, EC 1.1.1.3). Catalysed by homoserine dehydrogenase: Celgi_2480. Alternatively: L-Homoserine + NADP+ <=> L-Aspartate 4-semialdehyde + NADPH + H+ (R01775, EC 1.1.1.3). Catalysed by homoserine dehydrogenase: Celgi_2480.
4. L-Homoserine <=> O-Succinyl-L-homoserine. Succinyl-CoA + L-Homoserine <=> CoA + O-Succinyl-L-homoserine (R01777, EC 2.3.1.46). Catalysed by homoserine O-acetyltransferase/O-succinyltransferase: Celgi_0347.
5. O-Succinyl-L-homoserine => L-Cystathionine. O-Succinyl-L-homoserine + L-Cysteine <=> L-Cystathionine + Succinate (R03260, EC 2.5.1.48). Catalysed by cystathionine gamma-synthase: Celgi_1153, Celgi_1364.
6. From the product of step 3: L-Homoserine => O-Phospho-L-homoserine. ATP + L-Homoserine <=> ADP + O-Phospho-L-homoserine (R01771, EC 2.7.1.39). Catalysed by homoserine kinase: Celgi_2478.
7. O-Phospho-L-homoserine => L-Cystathionine. Reaction R13363.
8. L-Cystathionine => L-Homocysteine. L-Cystathionine + H2O <=> L-Homocysteine + Ammonia + Pyruvate (R01286, EC 4.4.1.13). Catalysed by cysteine-S-conjugate beta-lyase: Celgi_0093.
9. L-Homocysteine => L-Methionine. 5-Methyltetrahydropteroyltri-L-glutamate + L-Homocysteine <=> Tetrahydropteroyltri-L-glutamate + L-Methionine (R04405, EC 2.1.1.14). Catalysed by 5-methyltetrahydropteroyltriglutamate--homocysteine methyltransferase: Celgi_0094.

[Cysteine biosynthesis, serine => cysteine (module M00021, complete in this genome)]
1. L-Serine <=> O-Acetyl-L-serine. L-Serine + Acetyl-CoA <=> O-Acetyl-L-serine + CoA (R00586, EC 2.3.1.30). Catalysed by serine O-acetyltransferase: Celgi_2187.
2. O-Acetyl-L-serine + Hydrogen sulfide => L-Cysteine. O-Acetyl-L-serine + Hydrogen sulfide <=> L-Cysteine + Acetate (R00897, EC 2.5.1.47). Catalysed by cysteine synthase: Celgi_2186.

[Methionine degradation (module M00035, partly present)]
1. L-Methionine => S-Adenosyl-L-methionine. Orthophosphate + Diphosphate + S-Adenosyl-L-methionine <=> ATP + L-Methionine + H2O (R00177, EC 2.5.1.6). Catalysed by S-adenosylmethionine synthetase: Celgi_1774.
2. S-Adenosyl-L-methionine => S-Adenosyl-L-homocysteine. S-Adenosyl-L-methionine + DNA cytosine <=> S-Adenosyl-L-homocysteine + 5-Methylcytosine in DNA (R04858, EC 2.1.1.37). Catalysed by DNA (cytosine-5)-methyltransferase 1: Celgi_2868, Celgi_2942, Celgi_2948.
3. S-Adenosyl-L-homocysteine => L-Homocysteine. Reaction R00192.
4. L-Serine + L-Homocysteine => L-Cystathionine. L-Serine + L-Homocysteine <=> L-Cystathionine + H2O (R01290, EC 4.2.1.22). Catalysed by cystathionine beta-synthase: Celgi_1363.

[Cysteine biosynthesis, methionine => cysteine (module M00609, partly present)]
1. L-Methionine => S-Adenosyl-L-methionine. Reaction R00177 (Celgi_1774), as in step 1 of module M00035.
2. S-Adenosyl-L-methionine => S-Adenosyl-L-homocysteine. Reaction R10404.
3. S-Adenosyl-L-homocysteine => S-Ribosyl-L-homocysteine. S-Adenosyl-L-homocysteine + H2O <=> S-Ribosyl-L-homocysteine + Adenine (R00194, EC 3.2.2.9). Catalysed by adenosylhomocysteine nucleosidase: Celgi_2261.
4. S-Ribosyl-L-homocysteine => L-Homocysteine. S-Ribosyl-L-homocysteine <=> (S)-4,5-Dihydroxypentane-2,3-dione + L-Homocysteine (R01291, EC 4.4.1.21). Catalysed by S-ribosylhomocysteine lyase: Celgi_2260.
5. L-Homocysteine => L-Cystathionine. Reaction R10305.
6. L-Cystathionine <=> L-Cysteine. Reaction R01001.

[Further reactions]
* 5'-Methylthioadenosine => 5-Methylthio-D-ribose. 5'-Methylthioadenosine + H2O <=> Adenine + 5-Methylthio-D-ribose (R01401, EC 3.2.2.9). Catalysed by adenosylhomocysteine nucleosidase: Celgi_2261.
* 5'-Methylthioadenosine => S-Methyl-5-thio-D-ribose 1-phosphate. 5'-Methylthioadenosine + Orthophosphate <=> Adenine + S-Methyl-5-thio-D-ribose 1-phosphate (R01402, EC 2.4.2.28). Catalysed by purine-nucleoside/S-methyl-5'-thioadenosine phosphorylase / adenosine deaminase: Celgi_1991.
* Methanethiol => L-Methionine. O-Acetyl-L-homoserine + Methanethiol <=> L-Methionine + Acetate (R00651, EC 2.5.1.49). Catalysed by O-acetylhomoserine (thiol)-lyase: Celgi_0348.
* L-Homoserine => O-Acetyl-L-homoserine. Acetyl-CoA + L-Homoserine <=> CoA + O-Acetyl-L-homoserine (R01776, EC 2.3.1.31). Catalysed by homoserine O-acetyltransferase/O-succinyltransferase: Celgi_0347.
* O-Acetyl-L-homoserine => L-Homocysteine. O-Acetyl-L-homoserine + Hydrogen sulfide <=> L-Homocysteine + Acetate (R01287, EC 2.5.1.49). Catalysed by O-acetylhomoserine (thiol)-lyase: Celgi_0348.
* O-Acetyl-L-homoserine => L-Homocysteine. O-Acetyl-L-homoserine + Thiosulfate + Thioredoxin + H+ <=> L-Homocysteine + Sulfite + Thioredoxin disulfide + Acetate (R02026). Catalysed by cystathionine gamma-synthase: Celgi_1153, Celgi_1364; O-acetylhomoserine (thiol)-lyase: Celgi_0348.
* O-Acetyl-L-homoserine => L-Cystathionine. O-Acetyl-L-homoserine + L-Cysteine <=> L-Cystathionine + Acetate (R03217, EC 2.5.1.48). Catalysed by cystathionine gamma-synthase: Celgi_1153, Celgi_1364.
* O-Succinyl-L-homoserine => 2-Oxobutanoate. O-Succinyl-L-homoserine + H2O <=> 2-Oxobutanoate + Succinate + Ammonia (R00999, EC 2.5.1.48). Catalysed by cystathionine gamma-synthase: Celgi_1153, Celgi_1364.
* 2-Oxobutanoate <=> (S)-2-Aminobutanoate. (S)-2-Aminobutanoate + 2-Oxoglutarate <=> 2-Oxobutanoate + L-Glutamate (R10991, EC 2.6.1.42). Catalysed by branched-chain amino acid aminotransferase: Celgi_1567, Celgi_2378.
* O-Succinyl-L-homoserine => L-Homocysteine. O-Succinyl-L-homoserine + Hydrogen sulfide <=> L-Homocysteine + Succinate (R01288, EC 2.5.1.48). Catalysed by cystathionine gamma-synthase: Celgi_1153, Celgi_1364.
* L-Cysteine <=> Pyruvate. L-Cysteine + H2O <=> Hydrogen sulfide + Pyruvate + Ammonia (R00782, EC 4.4.1.13). Catalysed by cysteine-S-conjugate beta-lyase: Celgi_0093.
* 3-Sulfino-L-alanine => 3-Sulfinylpyruvate. 3-Sulfino-L-alanine + 2-Oxoglutarate <=> 3-Sulfinylpyruvate + L-Glutamate (R02619, EC 2.6.1.1). Catalysed by aspartate aminotransferase: Celgi_0786.
* Mercaptopyruvate => 3-Mercaptolactate. 3-Mercaptolactate + NAD+ <=> Mercaptopyruvate + NADH + H+ (R03104, EC 1.1.1.27). Catalysed by L-lactate dehydrogenase: Celgi_2023.
* Mercaptopyruvate => Pyruvate. Mercaptopyruvate + Thioredoxin <=> Hydrogen sulfide + Pyruvate + Thioredoxin disulfide (R03105, EC 2.8.1.2). Catalysed by thiosulfate/3-mercaptopyruvate sulfurtransferase: Celgi_0872.
* L-Cysteine <=> Mercaptopyruvate. L-Cysteine + 2-Oxoglutarate <=> Mercaptopyruvate + Glutamate (R00896, EC 2.6.1.1). Catalysed by aspartate aminotransferase: Celgi_0786.
* L-Cysteate <=> 3-Sulfopyruvate. L-Cysteate + 2-Oxoglutarate <=> 3-Sulfopyruvate + L-Glutamate (R02433, EC 2.6.1.1). Catalysed by aspartate aminotransferase: Celgi_0786.
* L-Cystine => Thiocysteine. L-Cystine + H2O <=> Pyruvate + Ammonia + Thiocysteine (R02408, EC 4.4.1.13). Catalysed by cysteine-S-conjugate beta-lyase: Celgi_0093.
* O-Phospho-L-serine <=> 3-Phosphonooxypyruvate. O-Phospho-L-serine + 2-Oxoglutarate <=> 3-Phosphonooxypyruvate + L-Glutamate (R04173, EC 2.6.1.52). Catalysed by phosphoserine aminotransferase: Celgi_0500.
* 3-Phosphonooxypyruvate <=> 3-Phospho-D-glycerate. 3-Phospho-D-glycerate + NAD+ <=> 3-Phosphonooxypyruvate + NADH + H+ (R01513, EC 1.1.1.95). Catalysed by D-3-phosphoglycerate dehydrogenase / 2-oxoglutarate reductase: Celgi_2017.
* O-Phospho-L-serine => L-Cysteine. O-Phospho-L-serine + Hydrogen sulfide <=> L-Cysteine + Orthophosphate (R07274, EC 2.5.1.47). Catalysed by cysteine synthase: Celgi_2186.
* (2R)-3-Sulfolactate <=> 3-Sulfopyruvate. (2R)-3-Sulfolactate + NAD+ <=> 3-Sulfopyruvate + NADH + H+ (R07136, EC 1.1.1.37). Catalysed by malate dehydrogenase: Celgi_0934, Celgi_1856.

[Modules complete in this genome]
* Cysteine biosynthesis, serine => cysteine (M00021)
* Methionine biosynthesis, aspartate => homoserine => methionine (M00017)
